Glycerol degradation via glycerol kinase pathway in Pandoraea nosoerga

Class: Polyol metabolism. Proteins placed by automatic annotation (unreviewed entries).

Sub-pathway: sn-glycerol 3-phosphate from glycerol
Step 1 of 1: glycerol kinase (EC 2.7.1.30). Genes: glpK (PNO31109_02298, A0A5E4V0K3)
  glycerol + ATP = sn-glycerol 3-phosphate + ADP + H(+) [RHEA:21644]
